Organism: Saccharum spontaneum
Source: MapMan bin assignment (PLAZA 5.0)

Genes assigned to this bin (5):
Sspon.03G0022200-1A, Sspon.03G0022200-2B, Sspon.03G0022200-3D, Sspon.08G0013110-1A, Sspon.08G0013110-2D

MapMan bin: RNA processing > RNA surveillance > exosome complex > associated co-factor activities > Nuclear Exosome Targeting (NEXT) activation complex > RNA helicase component MTR4/HEN2
Identifier: 16.4.1.2.3.1
Parent bin: RNA processing > RNA surveillance > exosome complex > associated co-factor activities > Nuclear Exosome Targeting (NEXT) activation complex
